Pathway: MAPK signaling pathway - Brachyistius frenatus (kelp perch)
KEGG pathway bfre04010
Organism: Brachyistius frenatus (kelp perch) (Eukaryotes > Animals > Fishes > other Teleostei)
Genes are placed on KEGG's reference pathway by orthology. The organism may not use every step.
Class: Environmental Information Processing > Signal transduction

## Interactions and regulation (reference wiring, genes placed by orthology)
  Key: -> activation, -| inhibition, => induced expression, =| repressed expression, --- binding, -+- dissociation, ..> indirect effect, -/- lost interaction, ... state change.
  3',5'-Cyclic AMP -> rapgef2b; prkacbb group (prkacbb, prkacba, prkacaa, 138630361 [PKA])
  rapgef2b -> kras group (kras, rras2, rras, mrasa, 138622813 [HRAS], 138622380 [KRAS])
  kras group -> braf; raf1a; araf
  araf -> map2k1; map2k2a/map2k2b (phosphorylation)
  map2k2a/map2k2b phosphorylates mapk1/mapk3
  mapk1/mapk3 --- lamtor3
  mapk1/mapk3 phosphorylates mapta/maptb, stmn1b/138628464 [STMN1], pla2g4ab/pla2g4f.2/138634577 [PLA2G4], mknk1/mknk2b, rps6ka2 group (rps6ka2, rps6kal, rps6ka3b, rps6ka1), elk1, elk4 and the complex of 138614373 [MYC] + max/138632824 [MAX]
  lamtor3 --- map2k1; map2k2a/map2k2b
  map2k1 phosphorylates mapk1/mapk3
  rps6ka2 group phosphorylates atf4a/atf4b
  mknk1/mknk2b phosphorylates atf4a/atf4b
  raf1a phosphorylates map2k1 and map2k2a/map2k2b
  braf phosphorylates map2k1 and map2k2a/map2k2b
  prkacbb group phosphorylates rap1aa/138616577 [RAP1A]/138633157 [RAP1B]
  rap1aa/138616577 [RAP1A]/138633157 [RAP1B] -> braf
  Diacylglycerol -> prkcab group (prkcab, prkcg, 138629992 [PRKCA], 138615867 [PRKCB]); prkacbb group
  prkcab group phosphorylates kras group and raf1a
  cacna1ab group (cacna1ab, cacna1aa, cacna1bb, cacna1ba, cacna1c, cacna1db, cacna1da, cacna1g, cacna1ha, cacna1sb, cacna2d1a, cacna2d2a, cacna2d3a, cacna2d4a, cacnb1, cacnb2a, cacng1b, cacng2a, cacng3a, cacng3b, cacng5b, cacng6b, cacng7b, cacng8b, 138615727 [CACNA1I], 138623611 [CACNA1S], 138628222 [CACNA2D1], 138623679 [CACNA2D2], 138623666 [CACNA2D3], 138630276 [CACNA2D4], 138630004 [CACNG1], 138615758 [CACNG2], 138630000 [CACNG5], 138627778 [CACNG6], 138627798 [CACNG7], 138627792 [CACNG8]) is linked to rasgrf1 group (rasgrf1, rasgrf2a, rasgrf2b, 138616306 [RASGRF1]) and rasgrp4 group (rasgrp4, rasgrp3, 138632741 [RASGRP1], 138630951 [RASGRP2]) via Calcium cation
  rasgrp4 group -> kras group
  rasgrf1 group -> kras group
  egf group (egf, tgfa, fgf1a, fgf2, fgf20b, fgf8b, fgf24, fgf8a, fgf19, fgf21, fgf23, ngfa, ngfb, bdnf, ntf3, insb, ins, igf1, igf3, igf2b, pdgfab, pdgfba, pdgfd, pdgfc, kitlga, vegfba, vegfaa, vegfab, pgfb, vegfd, vegfc, hgfb, angpt1, angpt4, angpt2b, angpt2a, efna1a, efna3a, efna1b, efna3b, efna5b, efna2a, gdnfb, gdnfa, 138626322 [EREG], 138635074 [FGF1], 138624817 [FGF23], 138615798 [PDGFA], 138621752 [KITLG], 138631320 [PGF], 138628656 [VEGFC_D], 138621864 [HGF], 138619449 [EFNA], 138625296 [EFNA], 138635104 [EFNA], 138617431 [NRTN], 138629026 [ARTN], 138615673 [PSPN]) -> egfra group (egfra, erbb2, erbb3b, erbb3a, fgfr1b, fgfr1a, fgfr2, fgfr3, fgfr4, ngfrb, nradd, ngfra, ntrk1, ntrk2a, ntrk2b, insra, insrb, igf1ra, pdgfra, pdgfrb, csf1ra, kitb, kita, flt3, kdrl, flt1, flt4, kdr, epha2a, epha2b, ret, 138637040 [EGFR], 138636734 [FGFR2], 138616197 [IGF1R], 138631547 [PDGFRB], 138631565 [CSF1R], 138614780 [MET])
  gna12a/gng12a/138629680 [GNG12] -> rasa2
  rasa2 -| kras group
  sos2/138634841 [SOS] --- grb2b
  sos2/138634841 [SOS] -> kras group
  grb2b --- egfra group
  nf1a -| kras group
  rasa1a -| kras group
  ptprr group (ptprr, dusp3a, 138634679 [PTPN5], 138631557 [PTPN7], 138627507 [DUSP3]) -| mapk1/mapk3 (dephosphorylation)
  dusp1 group (dusp1, dusp7, dusp4, dusp2, dusp5, dusp16, dusp8a, dusp6, dusp10, 138627714 [DUSP2S], 138635730 [DUSP2S]) -| mapk1/mapk3 (dephosphorylation)
  hspa1b group (hspa1b, hsc70, hspa8, 138629355 [HSPA1_6_8], 138636646 [HSPA1_6_8]) -| mapk10 group (mapk10, mapk8a, mapk8b, mapk9)
  mapk10 group --- mapk8ip3; crk/crkl/138627434 [CRK]
  mapk10 group phosphorylates jun group (jun, june, fosab, fosaa, 138635677 [JUN], 138619837 [FOS]), 138623087 [JUND]/138625263 [JUND], elk1 and tp53
  mapk10 group -| nfatc1/138617775 [NFATC1]; nfatc3a/138633404 [NFATC3] (phosphorylation)
  ppp3ccb group (ppp3ccb, ppp3cca, ppp3ca, ppp3r1a, ppp3r1b, 138619935 [PPP3C], 138624741 [PPP3C]) dephosphorylates nfatc1/138617775 [NFATC1] and nfatc3a/138633404 [NFATC3]
  the complex of elk4 + elk1 => fosab/fosaa/138619837 [FOS]
  rac1b group (rac1b, cdc42l, cdc42, rac2, rac3b, 138616818 [RAC1], 138624305 [CDC42], 138627777 [CDC42]) -> pak1/pak2b/138627983 [PAK2]
  pak1/pak2b/138627983 [PAK2] phosphorylates map3k2/map3k22/map3k3
  map3k9/map3k10/map3k21 phosphorylates map2k7
  map2k7 --- mapk8ip3
  map2k7 phosphorylates mapk10 group
  map3k8 phosphorylates map3k14b/map3k14a, ikbkb/ikbkg/138632389 [IKBKA], map2k1 and map2k2a/map2k2b
  ikbkb/ikbkg/138632389 [IKBKA] ..> nfkb1/nfkb2/rela
  map3k14b/map3k14a ..> nfkb1/nfkb2/rela
  map3k14b/map3k14a phosphorylates ikbkb/ikbkg/138632389 [IKBKA]
  ppm1nb/ppm1na/ppm1aa -| map2k6/138623388 [MAP2K6]; map2k7; map2k4b/map2k4a (dephosphorylation)
  map2k4b/map2k4a --- mapk8ip3; crk/crkl/138627434 [CRK]; flna; arrb2b/arrb1/138635552 [ARRB]
  map2k4b/map2k4a phosphorylates mapk10 group
  map2k6/138623388 [MAP2K6] phosphorylates mapk14a group (mapk14a, mapk13, mapk12b, mapk11, mapk12a, mapk14b, 138618378 [P38])
  mapk14a group phosphorylates atf2, elk1, tp53, elk4, ddit3, max/138632824 [MAX], mef2cb/mef2ca, mapkapk5, mapkapk2a/mapkapk3/138626157 [MAPKAPK3], rps6ka5/rps6ka4 and cdc25b
  rps6ka5/rps6ka4 phosphorylates atf4a/atf4b
  mapkapk2a/mapkapk3/138626157 [MAPKAPK3] phosphorylates hspb1/138629855 [HSPB1] and atf4a/atf4b
  mapkapk5 phosphorylates hspb1/138629855 [HSPB1]
  mapk8ip1b/mapk8ip2/138636377 [MAPK8IP1] --- mapk10 group; map2k7; 138630945 [MAP3K11]
  138630945 [MAP3K11] --- mapk8ip3
  138630945 [MAP3K11] phosphorylates map2k7
  dusp7 group (dusp7, dusp4, dusp2, dusp5, dusp16, dusp8a, dusp10, 138627714 [DUSP2S], 138635730 [DUSP2S]) -| mapk10 group; mapk14a group (dephosphorylation)
  mecom -| mapk10 group
  tnfa -> tnfrsf1a/138615432 [TNFRSF1A]
  tnfrsf1a/138615432 [TNFRSF1A] is linked to tradd (relation type not given)
  tradd -> traf2b/138622609 [TRAF2]/138623033 [TRAF2]
  tradd -> casp3a/138631029 [CASP3] (indirect effect)
  casp3a/138631029 [CASP3] -> 138629145 [STK4]; pak1/pak2b/138627983 [PAK2]
  traf2b/138622609 [TRAF2]/138623033 [TRAF2] -> map4k2; map3k5/138623987 [MAP3K5]; tab1
  tab1 -> map3k7/138635801 [MAP3K7]
  map3k7/138635801 [MAP3K7] phosphorylates map3k14b/map3k14a, ikbkb/ikbkg/138632389 [IKBKA], map2k6/138623388 [MAP2K6] and nlk2/nlk1
  map3k5/138623987 [MAP3K5] phosphorylates map2k6/138623388 [MAP2K6]
  138625240 [IL1B] -> il1rl2/il1rap
  il1rl2/il1rap -> myd88
  myd88 -> irak1/irak4
  irak1/irak4 -> traf6 (indirect effect)
  traf6 --- tab1
  cd40lg/faslg -> fas
  fas -> daxx
  daxx -> map3k5/138623987 [MAP3K5]
  tgfb1a group (tgfb1a, tgfb5, tgfb2, tgfb3, 138619844 [TGFB3]) -> tgfbr2l group (tgfbr2l, tgfbr1b, 138617746 [TGFBR2], 138622925 [TGFBR2])
  tgfbr2l group -> daxx
  map3k13 phosphorylates map2k7
  map3k20a/138625288 [ZAK] phosphorylates map2k7
  akt3a group (akt3a, akt2, akt1, akt3b) -| map3k5/138623987 [MAP3K5]; map2k4b/map2k4a (phosphorylation)
  ptprr group -| mapk10 group; mapk14a group (dephosphorylation)
  gadd45ga group (gadd45ga, gadd45ab, gadd45aa, 138625939 [GADD45], 138625949 [GADD45], 138627939 [GADD45], 138635088 [GADD45]) -> map3k4
  map3k4 -> map2k6/138623388 [MAP2K6] (phosphorylation)
  tab2 --- traf6
  tab2 -> map3k7/138635801 [MAP3K7]
  ecsit --- traf6
  taok2b group (taok2b, taok1a, taok3b, taok3a, taok1b, taok2a) -> map2k6/138623388 [MAP2K6] (phosphorylation)
  ppm1ba/ppm1bb -| map3k7/138635801 [MAP3K7] (dephosphorylation)
  ppp5c -| map3k5/138623987 [MAP3K5] (dephosphorylation)
  map2k5 phosphorylates mapk7
  mapk7 phosphorylates nr4a1/138627425 [NR4A1]

## Genes
  casp3a (138615537): caspase 3 [K02187; EC 3.4.22.56]
  138631029: caspase 3 [K02187; EC 3.4.22.56]
  daxx (138633090): death-associated protein 6 [K02308]
  nfkb1 (138633352): nuclear factor NF-kappa-B p105 subunit [K02580]
  ngfa (138615465): nerve growth factor, beta [K02582]
  ngfb (138616358): nerve growth factor, beta [K02582]
  ngfrb (138616998): tumor necrosis factor receptor superfamily member 16 [K02583]
  nradd (138619545): tumor necrosis factor receptor superfamily member 16 [K02583]
  ngfra (138631373): tumor necrosis factor receptor superfamily member 16 [K02583]
  prkcab (138623310): (RefSeq) protein kinase C alpha type isoform X1 [K02677; EC 2.7.11.13]
  138629992: protein kinase C alpha type-like isoform X1 [K02677; EC 2.7.11.13]
  138622813: GTPase HRas [K02833]
  sos2 (138632259): son of sevenless [K03099]
  138634841: son of sevenless [K03099]
  tnfa (138634054): tumor necrosis factor superfamily, member 2 [K03156]
  138615432: tumor necrosis factor receptor superfamily member 1A [K03158]
  tnfrsf1a (138619321): tumor necrosis factor receptor superfamily member 1A [K03158]
  tradd (138617979): tumor necrosis factor receptor type 1-associated DEATH domain protein [K03171]
  138622609: TNF receptor-associated factor 2-like isoform X1 [K03173; EC 2.3.2.27]
  138623033: TNF receptor-associated factor 2-like [K03173; EC 2.3.2.27]
  traf2b (138630731): (RefSeq) TNF receptor-associated factor 2 [K03173; EC 2.3.2.27]
  traf6 (138624874): (RefSeq) TNF receptor-associated factor 6 [K03175; EC 2.3.2.27]
  ntrk1 (138630603): neurotrophic tyrosine kinase receptor type 1 [K03176; EC 2.7.10.1]
  hspa1b (138615508): (RefSeq) LOW QUALITY PROTEIN: heat shock 70 kDa protein-like [K03283]
  hsc70 (138619620): (RefSeq) heat shock cognate 71 kDa protein [K03283]
  138629355: heat shock cognate 71 kDa protein-like [K03283]
  hspa8 (138631601): (RefSeq) heat shock cognate 71 kDa protein isoform X1 [K03283]
  138636646: heat shock 70 kDa protein 1 [K03283]
  cacna1ab (138615720): voltage-dependent calcium channel P/Q type alpha-1A [K04344]
  cacna1aa (138622361): voltage-dependent calcium channel P/Q type alpha-1A [K04344]
  prkacbb (138617268): protein kinase A [K04345; EC 2.7.11.11]
  prkacba (138618757): protein kinase A [K04345; EC 2.7.11.11]
  prkacaa (138623436): protein kinase A [K04345; EC 2.7.11.11]
  138630361: protein kinase A [K04345; EC 2.7.11.11]
  gna12a (138615842): guanine nucleotide-binding protein subunit alpha-12 [K04346]
  gng12a (138629074): guanine nucleotide-binding protein G(I)/G(S)/G(O) subunit gamma-12 [K04347]
  138629680: guanine nucleotide-binding protein G(I)/G(S)/G(O) subunit gamma-12 [K04347]
  138619935: serine/threonine-protein phosphatase 2B catalytic subunit [K04348; EC 3.1.3.16]
  ppp3ccb (138622305): serine/threonine-protein phosphatase 2B catalytic subunit [K04348; EC 3.1.3.16]
  ppp3cca (138622618): serine/threonine-protein phosphatase 2B catalytic subunit [K04348; EC 3.1.3.16]
  138624741: serine/threonine-protein phosphatase 2B catalytic subunit [K04348; EC 3.1.3.16]
  ppp3ca (138629559): serine/threonine-protein phosphatase 2B catalytic subunit [K04348; EC 3.1.3.16]
  138616306: Ras-specific guanine nucleotide-releasing factor 1 [K04349]
  rasgrf1 (138626781): Ras-specific guanine nucleotide-releasing factor 1 [K04349]
  138632741: RAS guanyl-releasing protein 1 [K04350]
  rasgrp4 (138634230): RAS guanyl-releasing protein 1 [K04350]
  rasa1a (138621663): Ras GTPase-activating protein 1 [K04352]
  138616577: Ras-related protein Rap-1A [K04353]
  rap1aa (138624246): Ras-related protein Rap-1A [K04353]
  bdnf (138620454): brain-derived neurotrophic factor [K04355]
  ntf3 (138621712): neurotrophin 3 [K04356]
  egf (138622747): epidermal growth factor [K04357]
  fgf20b (138619944): fibroblast growth factor 20b [K04358]
  fgf8b (138624646): fibroblast growth factor 8b [K04358]
  fgf24 (138631519): fibroblast growth factor 24 [K04358]
  fgf8a (138636416): fibroblast growth factor 8 isoform X1 [K04358]
  138615798: platelet-derived growth factor subunit A [K04359]
  pdgfab (138623344): platelet-derived growth factor subunit A [K04359]
  ntrk2a (138621422): neurotrophic tyrosine kinase receptor type 2 [K04360; EC 2.7.10.1]
  ntrk2b (138635490): neurotrophic tyrosine kinase receptor type 2 [K04360; EC 2.7.10.1]
  egfra (138617336): epidermal growth factor receptor [K04361; EC 2.7.10.1]
  138637040: epidermal growth factor receptor [K04361; EC 2.7.10.1]
  fgfr1b (138622301): fibroblast growth factor receptor 1 [K04362; EC 2.7.10.1]
  fgfr1a (138625645): fibroblast growth factor receptor 1 [K04362; EC 2.7.10.1]
  pdgfra (138621302): platelet-derived growth factor receptor alpha [K04363; EC 2.7.10.1]
  grb2b (138622439): (RefSeq) growth factor receptor-bound protein 2b [K04364]
  braf (138631289): B-Raf proto-oncogene serine/threonine-protein kinase [K04365; EC 2.7.11.1]
  raf1a (138635769): RAF proto-oncogene serine/threonine-protein kinase [K04366; EC 2.7.11.1]
  map2k1 (138626580): mitogen-activated protein kinase kinase 1 [K04368; EC 2.7.12.2]
  map2k2a (138618879): mitogen-activated protein kinase kinase 2 [K04369; EC 2.7.12.2]
  map2k2b (138625304): mitogen-activated protein kinase kinase 2 [K04369; EC 2.7.12.2]
  lamtor3 (138635810): ragulator complex protein LAMTOR3 [K04370]
  mapk1 (138625206): mitogen-activated protein kinase 1/3 [K04371; EC 2.7.11.24]
  mapk3 (138627605): mitogen-activated protein kinase 1/3 [K04371; EC 2.7.11.24]
  mknk1 (138618924): MAP kinase interacting serine/threonine kinase [K04372; EC 2.7.11.1]
  mknk2b (138632483): MAP kinase interacting serine/threonine kinase [K04372; EC 2.7.11.1]
  rps6ka2 (138618130): ribosomal protein S6 kinase alpha-1/2/3/6 [K04373; EC 2.7.11.1]
  rps6kal (138619979): ribosomal protein S6 kinase alpha-1/2/3/6 [K04373; EC 2.7.11.1]
  rps6ka3b (138625733): ribosomal protein S6 kinase alpha-1/2/3/6 [K04373; EC 2.7.11.1]
  rps6ka1 (138633892): ribosomal protein S6 kinase alpha-1/2/3/6 [K04373; EC 2.7.11.1]
  atf4a (138615745): cyclic AMP-dependent transcription factor ATF-4 [K04374]
  atf4b (138622536): cyclic AMP-dependent transcription factor ATF-4 [K04374]
  elk1 (138631530): ETS domain-containing protein Elk-1 [K04375]
  elk4 (138623608): ETS domain-containing protein Elk-4 [K04376]
  138614373: transcriptional regulator Myc-B-like [K04377]
  138619837: protein c-Fos isoform X1 [K04379]
  fosab (138619838): (RefSeq) v-fos FBJ murine osteosarcoma viral oncogene homolog Ab [K04379]
  fosaa (138632732): (RefSeq) protein c-Fos [K04379]
  mapta (138624369): (RefSeq) microtubule-associated protein tau isoform X1 [K04380]
  maptb (138631382): (RefSeq) microtubule-associated protein tau [K04380]
  stmn1b (138617929): stathmin 1 [K04381]
  138628464: stathmin 1 [K04381]
  il1rl2 (138629587): interleukin 1 receptor type I [K04386]
  138617746: TGF-beta receptor type-2 [K04388; EC 2.7.11.30]
  138622925: TGF-beta receptor type-2 [K04388; EC 2.7.11.30]
  tgfbr2l (138628800): TGF-beta receptor type-2 [K04388; EC 2.7.11.30]
  cd40lg (138618444): tumor necrosis factor ligand superfamily member 6 [K04389]
  faslg (138618705): tumor necrosis factor ligand superfamily member 6 [K04389]
  fas (138617524): tumor necrosis factor receptor superfamily member 6 [K04390]
  138616818: ras-related C3 botulinum toxin substrate 1 [K04392]
  rac1b (138623321): (RefSeq) ras-related C3 botulinum toxin substrate 1b [K04392]
  cdc42l (138619309): (RefSeq) cell division cycle 42, like [K04393]
  138624305: cell division control protein 42 homolog isoform X1 [K04393]
  138627777: cell division control protein 42 homolog [K04393]
  cdc42 (138636537): (RefSeq) cell division control protein 42 homolog isoform X1 [K04393]
  gadd45ga (138621370): growth arrest and DNA-damage-inducible protein [K04402]
  gadd45ab (138624077): growth arrest and DNA-damage-inducible protein [K04402]
  138625939: growth arrest and DNA-damage-inducible protein [K04402]
  138625949: growth arrest and DNA-damage-inducible protein [K04402]
  138627939: growth arrest and DNA-damage-inducible protein [K04402]
  gadd45aa (138629092): growth arrest and DNA-damage-inducible protein [K04402]
  138635088: growth arrest and DNA-damage-inducible protein [K04402]
  tab1 (138615752): TAK1-binding protein 1 [K04403]
  tab2 (138625097): TAK1-binding protein 2 [K04404]
  ecsit (138626417): evolutionarily conserved signaling intermediate in Toll pathway [K04405]
  138628919: mitogen-activated protein kinase kinase kinase kinase 3 [K04406; EC 2.7.11.1]
  138628879: mitogen-activated protein kinase kinase kinase kinase 4 isoform X1 [K04407; EC 2.7.11.1]
  pak1 (138629320): (RefSeq) serine/threonine-protein kinase PAK 1 [K04409; EC 2.7.11.1]
  pak2b (138621265): p21-activated kinase 2 [K04410; EC 2.7.11.1]
  138627983: p21-activated kinase 2 [K04410; EC 2.7.11.1]
  138629145: serine/threonine kinase 4 [K04411]
  map4k2 (138626402): mitogen-activated protein kinase kinase kinase kinase 2 [K04414; EC 2.7.11.1]
  map3k8 (138620656): mitogen-activated protein kinase kinase kinase 8 [K04415; EC 2.7.11.25]
  map3k9 (138632237): mitogen-activated protein kinase kinase kinase 9 [K04417; EC 2.7.11.25]
  map3k10 (138625441): mitogen-activated protein kinase kinase kinase 10 [K04418; EC 2.7.11.25]
  138630945: mitogen-activated protein kinase kinase kinase 11 [K04419; EC 2.7.11.25]
  map3k2 (138634893): mitogen-activated protein kinase kinase kinase 2 [K04420; EC 2.7.11.25]
  map3k22 (138623810): mitogen-activated protein kinase kinase kinase 3 [K04421; EC 2.7.11.25]
  map3k3 (138632172): mitogen-activated protein kinase kinase kinase 3 [K04421; EC 2.7.11.25]
  map3k13 (138620932): mitogen-activated protein kinase kinase kinase 13 [K04422; EC 2.7.11.25]
  map3k20a (138623205): sterile alpha motif and leucine zipper containing kinase AZK [K04424; EC 2.7.11.25]
  138625288: sterile alpha motif and leucine zipper containing kinase AZK [K04424; EC 2.7.11.25]
  138623987: mitogen-activated protein kinase kinase kinase 5 [K04426; EC 2.7.11.25]
  map3k5 (138630852): mitogen-activated protein kinase kinase kinase 5 [K04426; EC 2.7.11.25]
  map3k7 (138625121): mitogen-activated protein kinase kinase kinase 7 [K04427; EC 2.7.11.25]
  138635801: mitogen-activated protein kinase kinase kinase 7 [K04427; EC 2.7.11.25]
  map3k4 (138616141): mitogen-activated protein kinase kinase kinase 4 [K04428; EC 2.7.11.25]
  taok2b (138617001): thousand and one amino acid protein kinase [K04429; EC 2.7.11.1]
  taok1a (138628989): thousand and one amino acid protein kinase [K04429; EC 2.7.11.1]
  taok3b (138629809): thousand and one amino acid protein kinase [K04429; EC 2.7.11.1]
  taok3a (138631416): thousand and one amino acid protein kinase [K04429; EC 2.7.11.1]
  taok1b (138633621): thousand and one amino acid protein kinase [K04429; EC 2.7.11.1]
  taok2a (138636644): thousand and one amino acid protein kinase [K04429; EC 2.7.11.1]
  map2k4b (138626847): mitogen-activated protein kinase kinase 4 [K04430; EC 2.7.12.2]
  map2k4a (138631262): mitogen-activated protein kinase kinase 4 [K04430; EC 2.7.12.2]
  map2k7 (138620205): mitogen-activated protein kinase kinase 7 [K04431; EC 2.7.12.2]
  138623388: mitogen-activated protein kinase kinase 6 [K04433; EC 2.7.12.2]
  map2k6 (138635726): mitogen-activated protein kinase kinase 6 [K04433; EC 2.7.12.2]
  mapk8ip1b (138624867): (RefSeq) C-Jun-amino-terminal kinase-interacting protein 1 isoform X1 [K04434]
  138636377: C-Jun-amino-terminal kinase-interacting protein 1-like isoform X1 [K04434]
  mapk8ip2 (138622905): (RefSeq) C-Jun-amino-terminal kinase-interacting protein 2 isoform X1 [K04435]
  mapk8ip3 (138627715): mitogen-activated protein kinase 8 interacting protein 3 [K04436]
  flna (138626655): filamin-A [K04437]
  crk (138616542): C-crk adapter molecule crk [K04438]
  crkl (138624136): C-crk adapter molecule crk [K04438]
  138627434: C-crk adapter molecule crk [K04438]
  138635552: arrestin red cell isoform X1 [K04439]
  arrb2b (138636612): (RefSeq) arrestin, beta 2b isoform X1 [K04439]
  arrb1 (138636981): (RefSeq) beta-arrestin-1 [K04439]
  mapk10 (138628049): mitogen-activated protein kinase 8/9/10 (c-Jun N-terminal kinase) [K04440; EC 2.7.11.24]
  mapk8a (138632370): mitogen-activated protein kinase 8/9/10 (c-Jun N-terminal kinase) [K04440; EC 2.7.11.24]
  mapk8b (138633257): mitogen-activated protein kinase 8/9/10 (c-Jun N-terminal kinase) [K04440; EC 2.7.11.24]
  mapk9 (138633657): mitogen-activated protein kinase 8/9/10 (c-Jun N-terminal kinase) [K04440; EC 2.7.11.24]
  mapk14a (138615353): p38 MAP kinase [K04441; EC 2.7.11.24]
  mapk13 (138618324): p38 MAP kinase [K04441; EC 2.7.11.24]
  138618378: p38 MAP kinase [K04441; EC 2.7.11.24]
  mapk12b (138621709): p38 MAP kinase [K04441; EC 2.7.11.24]
  mapk11 (138621775): p38 MAP kinase [K04441; EC 2.7.11.24]
  mapk12a (138624765): p38 MAP kinase [K04441; EC 2.7.11.24]
  mapk14b (138627984): p38 MAP kinase [K04441; EC 2.7.11.24]
  mapkapk5 (138621502): mitogen-activated protein kinase-activated protein kinase 5 [K04442; EC 2.7.11.1]
  mapkapk2a (138627619): mitogen-activated protein kinase-activated protein kinase 2 [K04443; EC 2.7.11.1]
  138626157: mitogen-activated protein kinase-activated protein kinase 3 [K04444; EC 2.7.11.1]
  mapkapk3 (138629277): mitogen-activated protein kinase-activated protein kinase 3 [K04444; EC 2.7.11.1]
  rps6ka5 (138634294): ribosomal protein S6 kinase alpha-5 [K04445; EC 2.7.11.1]
  138617775: nuclear factor of activated T-cells, cytoplasmic 1 [K04446]
  nfatc1 (138634176): nuclear factor of activated T-cells, cytoplasmic 1 [K04446]
  jun (138618793): transcription factor AP-1 [K04448]
  june (138634813): transcription factor AP-1 [K04448]
  138635677: transcription factor AP-1 [K04448]
  138623087: transcription factor JunD-like [K04449]
  138625263: transcription factor JunD-like [K04449]
  atf2 (138623213): cyclic AMP-dependent transcription factor ATF-2 [K04450]
  tp53 (138635425): tumor protein p53 [K04451]
  ddit3 (138616561): DNA damage-inducible transcript 3 [K04452]
  max (138626677): Max protein [K04453]
  138632824: Max protein [K04453]
  mef2cb (138621671): MADS-box transcription enhancer factor 2C [K04454]
  mef2ca (138622307): MADS-box transcription enhancer factor 2C [K04454]
  hspb1 (138622172): heat shock protein beta-1 [K04455]
  138629855: heat shock protein beta-1 [K04455]
  akt3a (138617724): RAC serine/threonine-protein kinase [K04456; EC 2.7.11.1]
  akt2 (138632808): RAC serine/threonine-protein kinase [K04456; EC 2.7.11.1]
  akt1 (138632826): RAC serine/threonine-protein kinase [K04456; EC 2.7.11.1]
  akt3b (138635976): RAC serine/threonine-protein kinase [K04456; EC 2.7.11.1]
  ppm1nb (138622044): protein phosphatase 1A [K04457; EC 3.1.3.16]
  ppm1na (138625461): protein phosphatase 1A [K04457; EC 3.1.3.16]
  ppm1aa (138630492): protein phosphatase 1A [K04457; EC 3.1.3.16]
  ptprr (138633137): receptor-type tyrosine-protein phosphatase R [K04458; EC 3.1.3.48]
  dusp7 (138616538): dual specificity protein phosphatase [K04459; EC 3.1.3.16, 3.1.3.48]
  dusp4 (138624219): dual specificity protein phosphatase [K04459; EC 3.1.3.16, 3.1.3.48]
  dusp2 (138626280): dual specificity protein phosphatase [K04459; EC 3.1.3.16, 3.1.3.48]
  138627714: dual specificity protein phosphatase [K04459; EC 3.1.3.16, 3.1.3.48]
  dusp5 (138630313): dual specificity protein phosphatase [K04459; EC 3.1.3.16, 3.1.3.48]
  dusp16 (138634018): dual specificity protein phosphatase [K04459; EC 3.1.3.16, 3.1.3.48]
  dusp8a (138634684): dual specificity protein phosphatase [K04459; EC 3.1.3.16, 3.1.3.48]
  138635730: dual specificity protein phosphatase [K04459; EC 3.1.3.16, 3.1.3.48]
  ppp5c (138634218): serine/threonine-protein phosphatase 5 [K04460; EC 3.1.3.16]
  ppm1ba (138617749): protein phosphatase 1B [K04461; EC 3.1.3.16]
  ppm1bb (138629379): protein phosphatase 1B [K04461; EC 3.1.3.16]
  mecom (138636472): [histone H3]-lysine9 N-methyltransferase (ecotropic virus integration site 1 protein) [K04462; EC 2.1.1.367]
  map2k5 (138625026): mitogen-activated protein kinase kinase 5 [K04463; EC 2.7.12.2]
  mapk7 (138616973): mitogen-activated protein kinase 7 [K04464; EC 2.7.11.24]
  nr4a1 (138624225): nuclear receptor subfamily 4 group A member 1 [K04465]
  138627425: nuclear receptor subfamily 4 group A member 1 [K04465]
  map3k14b (138624456): mitogen-activated protein kinase kinase kinase 14 [K04466; EC 2.7.11.25]
  map3k14a (138630383): mitogen-activated protein kinase kinase kinase 14 [K04466; EC 2.7.11.25]
  138632389: inhibitor of nuclear factor kappa-B kinase subunit alpha-like isoform X1 [K04467; EC 2.7.11.10]
  nlk2 (138635155): nemo like kinase [K04468; EC 2.7.11.24]
  nlk1 (138636652): nemo like kinase [K04468; EC 2.7.11.24]
  nfkb2 (138635997): nuclear factor of kappa light polypeptide gene enhancer in B-cells 2 [K04469]
  138625240: interleukin 1 beta [K04519]
  insb (138619896): insulin [K04526]
  ins (138635548): insulin [K04526]
  insra (138617394): insulin receptor [K04527; EC 2.7.10.1]
  insrb (138621219): insulin receptor [K04527; EC 2.7.10.1]
  tgfbr1b (138620664): TGF-beta receptor type-1 [K04674; EC 2.7.11.30]
  il1rap (138635258): interleukin 1 receptor accessory protein [K04723]
  myd88 (138623824): myeloid differentiation primary response protein MyD88 [K04729]
  irak1 (138631550): interleukin-1 receptor-associated kinase 1 [K04730; EC 2.7.11.1]
  irak4 (138619056): interleukin-1 receptor-associated kinase 4 [K04733; EC 2.7.11.1]
  rela (138630946): transcription factor p65 [K04735]
  cacna1bb (138625035): voltage-dependent calcium channel N type alpha-1B [K04849]
  cacna1ba (138633691): voltage-dependent calcium channel N type alpha-1B [K04849]
  cacna1c (138621919): voltage-dependent calcium channel L type alpha-1C [K04850]
  cacna1db (138618243): voltage-dependent calcium channel L type alpha-1D [K04851]
  cacna1da (138623654): voltage-dependent calcium channel L type alpha-1D [K04851]
  cacna1g (138626075): voltage-dependent calcium channel T type alpha-1G [K04854]
  cacna1ha (138627574): voltage-dependent calcium channel T type alpha-1H [K04855]
  138615727: voltage-dependent T-type calcium channel subunit alpha-1I [K04856]
  cacna1sb (138615053): voltage-dependent calcium channel L type alpha-1S [K04857]
  138623611: voltage-dependent calcium channel L type alpha-1S [K04857]
  cacna2d1a (138621957): voltage-dependent calcium channel alpha-2/delta-1 [K04858]
  138628222: voltage-dependent calcium channel alpha-2/delta-1 [K04858]
  cacna2d2a (138616468): voltage-dependent calcium channel alpha-2/delta-2 [K04859]
  138623679: voltage-dependent calcium channel alpha-2/delta-2 [K04859]
  cacna2d3a (138614457): voltage-dependent calcium channel alpha-2/delta-3 [K04860]
  138623666: voltage-dependent calcium channel alpha-2/delta-3 [K04860]
  cacna2d4a (138621921): voltage-dependent calcium channel alpha-2/delta-4 [K04861]
  138630276: voltage-dependent calcium channel alpha-2/delta-4 [K04861]
  cacnb1 (138627056): voltage-dependent calcium channel beta-1 [K04862]
  cacnb2a (138619668): voltage-dependent calcium channel beta-2 [K04863]
  cacng1b (138629652): voltage-dependent calcium channel gamma-1 [K04866]
  138630004: voltage-dependent calcium channel gamma-1 [K04866]
  138615758: voltage-dependent calcium channel gamma-2 [K04867]
  cacng2a (138631255): voltage-dependent calcium channel gamma-2 [K04867]
  cacng3a (138615868): voltage-dependent calcium channel gamma-3 [K04868]
  cacng3b (138627562): voltage-dependent calcium channel gamma-3 [K04868]
  cacng5b (138623313): voltage-dependent calcium channel gamma-5 [K04870]
  138630000: voltage-dependent calcium channel gamma-5 [K04870]
  cacng6b (138619365): voltage-dependent calcium channel gamma-6 [K04871]
  138627778: voltage-dependent calcium channel gamma-6 [K04871]
  cacng7b (138619366): voltage-dependent calcium channel gamma-7 [K04872]
  138627798: voltage-dependent calcium channel gamma-7 [K04872]
  cacng8b (138619364): voltage-dependent calcium channel gamma-8 [K04873]
  138627792: voltage-dependent calcium channel gamma-8 [K04873]
  erbb2 (138616989): receptor tyrosine-protein kinase erbB-2 [K05083; EC 2.7.10.1]
  erbb3b (138614744): receptor tyrosine-protein kinase erbB-3 [K05084; EC 2.7.10.1]
  erbb3a (138626355): receptor tyrosine-protein kinase erbB-3 [K05084; EC 2.7.10.1]
  138616197: insulin-like growth factor 1 receptor [K05087; EC 2.7.10.1]
  igf1ra (138628200): insulin-like growth factor 1 receptor [K05087; EC 2.7.10.1]
  138631547: platelet-derived growth factor receptor beta [K05089; EC 2.7.10.1]
  pdgfrb (138633639): platelet-derived growth factor receptor beta [K05089; EC 2.7.10.1]
  138631565: macrophage colony-stimulating factor 1 receptor [K05090; EC 2.7.10.1]
  csf1ra (138633646): macrophage colony-stimulating factor 1 receptor [K05090; EC 2.7.10.1]
  kitb (138620296): proto-oncogene tyrosine-protein kinase Kit [K05091; EC 2.7.10.1]
  kita (138621301): proto-oncogene tyrosine-protein kinase Kit [K05091; EC 2.7.10.1]
  flt3 (138623870): fms-related tyrosine kinase 3 [K05092; EC 2.7.10.1]
  fgfr2 (138616039): fibroblast growth factor receptor 2 [K05093; EC 2.7.10.1]
  138636734: fibroblast growth factor receptor 2 [K05093; EC 2.7.10.1]
  fgfr3 (138633366): fibroblast growth factor receptor 3 [K05094; EC 2.7.10.1]
  fgfr4 (138627354): fibroblast growth factor receptor 4 [K05095; EC 2.7.10.1]
  kdrl (138618565): FMS-like tyrosine kinase 1 [K05096; EC 2.7.10.1]
  flt1 (138623872): FMS-like tyrosine kinase 1 [K05096; EC 2.7.10.1]
  flt4 (138620049): FMS-like tyrosine kinase 4 [K05097; EC 2.7.10.1]
  kdr (138621297): kinase insert domain protein receptor [K05098; EC 2.7.10.1]
  138614780: proto-oncogene tyrosine-protein kinase Met [K05099; EC 2.7.10.1]
  epha2a (138616457): Eph receptor A2 [K05103; EC 2.7.10.1]
  epha2b (138618341): Eph receptor A2 [K05103; EC 2.7.10.1]
  ret (138616012): proto-oncogene tyrosine-protein kinase Ret [K05126; EC 2.7.10.1]
  vegfba (138618597): vascular endothelial growth factor A [K05448]
  vegfaa (138632018): vascular endothelial growth factor A [K05448]
  vegfab (138636033): vascular endothelial growth factor A [K05448]
  vegfd (138620560): vascular endothelial growth factor C/D [K05449]
  138628656: vascular endothelial growth factor C/D [K05449]
  vegfc (138628789): vascular endothelial growth factor C/D [K05449]
  pdgfd (138615439): platelet derived growth factor C/D [K05450]
  pdgfc (138622725): platelet derived growth factor C/D [K05450]
  gdnfb (138621365): glial cell derived neurotrophic factor [K05452]
  gdnfa (138629819): glial cell derived neurotrophic factor [K05452]
  igf1 (138622000): insulin-like growth factor 1 [K05459]
  igf3 (138637134): insulin-like growth factor 1 [K05459]
  138621864: hepatocyte growth factor [K05460]
  hgfb (138628243): hepatocyte growth factor [K05460]
  138621752: KIT ligand [K05461]
  kitlga (138632807): KIT ligand [K05461]
  efna1a (138617999): ephrin-A [K05462]
  efna3a (138618009): ephrin-A [K05462]
  efna1b (138619447): ephrin-A [K05462]
  efna3b (138619448): ephrin-A [K05462]
  138619449: ephrin-A [K05462]
  efna5b (138621485): ephrin-A [K05462]
  138625296: ephrin-A [K05462]
  efna2a (138627988): ephrin-A [K05462]
  138635104: ephrin-A [K05462]
  angpt1 (138617363): angiopoietin 1 [K05465]
  angpt4 (138629170): angiopoietin 1 [K05465]
  angpt2b (138621938): angiopoietin 2 [K05466]
  angpt2a (138629962): angiopoietin 2 [K05466]
  cdc25b (138628596): M-phase inducer phosphatase 2 [K05866; EC 3.1.3.48]
  ppp3r1a (138628901): serine/threonine-protein phosphatase 2B regulatory subunit [K06268]
  ppp3r1b (138634840): serine/threonine-protein phosphatase 2B regulatory subunit [K06268]
  ikbkb (138626284): inhibitor of nuclear factor kappa-B kinase subunit beta [K07209; EC 2.7.11.10]
  ikbkg (138626643): inhibitor of nuclear factor kappa-B kinase subunit gamma [K07210]
  138622380: GTPase KRas [K07827]
  kras (138622845): (RefSeq) GTPase KRas [K07827]
  rras2 (138620419): Ras-related protein R-Ras2 [K07830]
  rras (138627713): Ras-related protein R-Ras2 [K07830]
  mrasa (138621089): Ras-related protein M-Ras [K07831]
  138633157: Ras-related protein Rap-1B [K07836]
  rac2 (138615737): Ras-related C3 botulinum toxin substrate 2 [K07860]
  rac3b (138626857): Ras-related C3 botulinum toxin substrate 3 [K07861]
  rapgef2b (138622729): Rap guanine nucleotide exchange factor 2 [K08018]
  nf1a (138635152): neurofibromin 1 [K08052]
  rasa2 (138634976): Ras GTPase-activating protein 2 [K08053]
  tgfa (138616335): transforming growth factor, alpha [K08774]
  araf (138622607): A-Raf proto-oncogene serine/threonine-protein kinase [K08845; EC 2.7.11.1]
  138626322: epiregulin [K09784]
  rasgrf2a (138622133): Ras-specific guanine nucleotide-releasing factor 2 [K12326]
  rasgrf2b (138626249): Ras-specific guanine nucleotide-releasing factor 2 [K12326]
  138630951: RAS guanyl-releasing protein 2 [K12361]
  rasgrp3 (138633389): RAS guanyl-releasing protein 3 [K12362]
  tgfb1a (138634215): transforming growth factor beta-1 [K13375]
  tgfb5 (138618595): transforming growth factor beta-2 [K13376]
  tgfb2 (138632006): transforming growth factor beta-2 [K13376]
  138619844: transforming growth factor beta-3 [K13377]
  tgfb3 (138632771): transforming growth factor beta-3 [K13377]
  igf2b (138622798): insulin-like growth factor 2 [K13769]
  pla2g4ab (138632500): cytosolic phospholipase A2 [K16342; EC 3.1.1.4]
  138634577: cytosolic phospholipase A2 [K16342; EC 3.1.1.4]
  pla2g4f.2 (138635511): cytosolic phospholipase A2 [K16342; EC 3.1.1.4]
  rps6ka4 (138622117): ribosomal protein S6 kinase alpha-4 [K16510; EC 2.7.11.1]
  pgfb (138630488): placenta growth factor [K16859]
  138631320: placenta growth factor [K16859]
  nfatc3a (138616321): nuclear factor of activated T-cells, cytoplasmic 3 [K17333]
  138633404: nuclear factor of activated T-cells, cytoplasmic 3 [K17333]
  pdgfba (138615749): platelet-derived growth factor subunit B [K17386]
  map3k21 (138617704): mitogen-activated protein kinase kinase kinase MLK4 [K17534; EC 2.7.11.25]
  dusp3a (138624416): dual specificity protein phosphatase 3 [K17614; EC 3.1.3.16, 3.1.3.48]
  138627507: dual specificity protein phosphatase 3 [K17614; EC 3.1.3.16, 3.1.3.48]
  138634679: tyrosine-protein phosphatase non-receptor type 5 [K18018; EC 3.1.3.48]
  138631557: tyrosine-protein phosphatase non-receptor type 7 [K18019; EC 3.1.3.48]
  fgf1a (138620147): fibroblast growth factor 1 [K18496]
  138635074: fibroblast growth factor 1 [K18496]
  fgf2 (138631521): fibroblast growth factor 2 [K18497]
  138615867: protein kinase C beta type isoform X1 [K19662; EC 2.7.11.13]
  prkcg (138619368): classical protein kinase C gamma type [K19663; EC 2.7.11.13]
  dusp10 (138631906): dual specificity protein phosphatase 10 [K20216; EC 3.1.3.16, 3.1.3.48]
  dusp1 (138620057): dual specificity protein phosphatase 1 [K21278; EC 3.1.3.16, 3.1.3.48]
  dusp6 (138632812): dual specificity protein phosphatase 6 [K21946; EC 3.1.3.16, 3.1.3.48]
  138624817: fibroblast growth factor 23 [K22428]
  fgf23 (138628190): fibroblast growth factor 23 [K22428]
  fgf21 (138616961): fibroblast growth factor 21 [K22429]
  fgf19 (138615139): fibroblast growth factor 19 [K22603]
  138617431: neurturin [K25414]
  138629026: artemin [K25415]
  138615673: persephin [K25416]
